Thiamine metabolism in unclassified Faecalibacterium (metagenomic species pangenome msp_1255)
Subsystem of Gut microbiome atlas model msp_1255, a genome-scale metabolic model of unclassified Faecalibacterium (metagenomic species pangenome msp_1255). It holds 11 reactions.
The model file names no subsystems; reactions are grouped by the subsystem or pathway that their identifiers have in BiGG, VMH, KEGG or MetaCyc, so a group may be only a fragment of its pathway.

1. 1-Deoxy-D-xylulose-5-phosphate pyruvate-lyase (carboxylating) (rxn03909), EC 2.2.1.7
   Pyruvate + H+ + Glyceraldehyde3-phosphate → CO2 + 1-deoxy-D-xylulose5-phosphate  (cytosol)

2. L-cysteine:[ThiI] sulfurtransferase (rxn07292), EC 2.8.1.7
   L-Cysteine + C15811 ⇌ L-Alanine + C15812  (cytosol)

3. Thiamin diphosphate phosphohydrolase (rxn00436), EC 3.6.1.15
   H2O + TPP → Phosphate + H+ + Thiamine phosphate  (cytosol)

4. thiamin phosphatase, extracellular (rxn01539), EC 3.1.3.-, 3.1.3.2
   H2O + Thiamine phosphate → Phosphate + H+ + Thiamin  (cytosol)

5. ATP:thiamin pyrophosphotransferase (rxn00440), EC 2.7.6.2
   ATP + Thiamin → AMP + TPP  (cytosol)

6. ATP:thiamin pyrophosphotransferase (rxn00437), EC 2.7.4.15, 2.7.6.2
   ATP + TPP ⇌ ADP + Thiamin triphosphate  (cytosol)

7. Thiamin hydrolase (rxn01537), EC 3.5.99.2
   H2O + Thiamin → H+ + Toxopyrimidine + 4-Methyl-5--2-hydroxyethyl-thiazole  (cytosol)

8. ATP:4-amino-5-hydroxymethyl-2-methylpyrimidine 5-phosphotransferase (rxn02484), EC 2.7.1.49
   ATP + Toxopyrimidine → ADP + 4-Amino-5-phosphomethyl-2-methylpyrimidine  (cytosol)

9. ATP:4-amino-2-methyl-5-phosphomethylpyrimidine phosphotransferase (rxn03108), EC 2.7.4.7
   ATP + 4-Amino-5-phosphomethyl-2-methylpyrimidine ⇌ ADP + 4-Amino-2-methyl-5-diphosphomethylpyrimidine  (cytosol)

10. 2-Methyl-4-amino-5-hydroxymethylpyrimidine-diphosphate:4-methyl-5- (rxn02305), EC 2.5.1.3
   H+ + 4-Methyl-5--2-phosphoethyl-thiazole + 4-Amino-2-methyl-5-diphosphomethylpyrimidine ⇌ PPi + Thiamine phosphate  (cytosol)

11. ATP:4-methyl-5-(2-hydroxyethyl)-thiazole 2-phosphotransferase (rxn03075), EC 2.7.1.50
   ATP + 4-Methyl-5--2-hydroxyethyl-thiazole → ADP + 4-Methyl-5--2-phosphoethyl-thiazole  (cytosol)